# Folate biosynthesis - Acinetobacter bouvetii
KEGG pathway abou00790
Organism: Acinetobacter bouvetii (Prokaryotes > Bacteria > other Gammaproteobacteria > Acinetobacter)
Genes are placed on KEGG's reference pathway by orthology. The organism may not use every step.
Class: Metabolism > Metabolism of cofactors and vitamins

## Tetrahydrofolate biosynthesis, GTP => THF (module M00126, complete in this genome)
Step 1: GTP => Formamidopyrimidine nucleoside triphosphate. GTP + H2O <=> Formamidopyrimidine nucleoside triphosphate (R00428, EC 3.5.4.16). Catalysed by GTP cyclohydrolase IA: folE (ACBO_09340).
Step 2: Formamidopyrimidine nucleoside triphosphate => 2,5-Diaminopyrimidine nucleoside triphosphate. Formamidopyrimidine nucleoside triphosphate + H2O <=> 2,5-Diaminopyrimidine nucleoside triphosphate + Formate (R05046, EC 3.5.4.16). Catalysed by GTP cyclohydrolase IA: folE.
Step 3: 2,5-Diaminopyrimidine nucleoside triphosphate <=> 2,5-Diamino-6-(5'-triphosphoryl-3',4'-trihydroxy-2'-oxopentyl)-amino-4-oxopyrimidine (R05048, EC 3.5.4.16). Catalysed by GTP cyclohydrolase IA: folE.
Step 4: 2,5-Diamino-6-(5'-triphosphoryl-3',4'-trihydroxy-2'-oxopentyl)-amino-4-oxopyrimidine => 7,8-Dihydroneopterin 3'-triphosphate. 7,8-Dihydroneopterin 3'-triphosphate + H2O <=> 2,5-Diamino-6-(5'-triphosphoryl-3',4'-trihydroxy-2'-oxopentyl)-amino-4-oxopyrimidine (R04639, EC 3.5.4.16). Catalysed by GTP cyclohydrolase IA: folE.
Step 5: 7,8-Dihydroneopterin 3'-triphosphate => Dihydroneopterin phosphate. 7,8-Dihydroneopterin 3'-triphosphate + H2O <=> Dihydroneopterin phosphate + Diphosphate (R04638, EC 3.6.1.67). Catalysed by dihydroneopterin triphosphate diphosphatase: ACBO_27170.
Step 6: Dihydroneopterin phosphate => 7,8-Dihydroneopterin. Reaction R04621. No gene is listed for this step.
Step 7: 7,8-Dihydroneopterin => 6-(Hydroxymethyl)-7,8-dihydropterin. 7,8-Dihydroneopterin <=> Glycolaldehyde + 6-(Hydroxymethyl)-7,8-dihydropterin (R03504, EC 4.1.2.25). Catalysed by 7,8-dihydroneopterin aldolase/epimerase/oxygenase: folB (ACBO_18450).
Step 8: 6-(Hydroxymethyl)-7,8-dihydropterin => 6-Hydroxymethyl-7,8-dihydropterin diphosphate. ATP + 6-(Hydroxymethyl)-7,8-dihydropterin <=> AMP + 6-Hydroxymethyl-7,8-dihydropterin diphosphate (R03503, EC 2.7.6.3). Catalysed by 2-amino-4-hydroxy-6-hydroxymethyldihydropteridine diphosphokinase: ACBO_18440, folK (ACBO_26080).
Step 9: From the product of step 7: 6-(Hydroxymethyl)-7,8-dihydropterin => Dihydropteroate. 6-(Hydroxymethyl)-7,8-dihydropterin + 4-Aminobenzoate <=> Dihydropteroate + H2O (R03066, EC 2.5.1.15). Catalysed by dihydropteroate synthase: ACBO_09010.
Step 10: From the product of step 8: 6-Hydroxymethyl-7,8-dihydropterin diphosphate => Dihydropteroate. 6-Hydroxymethyl-7,8-dihydropterin diphosphate + 4-Aminobenzoate <=> Diphosphate + Dihydropteroate (R03067, EC 2.5.1.15). Catalysed by dihydropteroate synthase: ACBO_09010.
Step 11: Dihydropteroate => Dihydrofolate. ATP + Dihydropteroate + L-Glutamate <=> ADP + Orthophosphate + Dihydrofolate (R02237, EC 6.3.2.12, 6.3.2.17). Catalysed by dihydrofolate synthase / folylpolyglutamate synthase: folC (ACBO_06170).
Step 12: Dihydrofolate <=> Tetrahydrofolate. Tetrahydrofolate + NAD+ <=> Dihydrofolate + NADH + H+ (R00936, EC 1.5.1.3). Catalysed by dihydrofolate reductase: folA_2 (ACBO_26940). Alternatively: Tetrahydrofolate + NADP+ <=> Dihydrofolate + NADPH + H+ (R00939, EC 1.5.1.3). Catalysed by dihydrofolate reductase: folA_2.

## PreQ1 biosynthesis, GTP => 7-Aminomethyl-7-deazaguanine (module M00988, complete in this genome)
Step 1: GTP => Formamidopyrimidine nucleoside triphosphate. Reaction R00428 (folE), as in step 1 of module M00126.
Step 2: Formamidopyrimidine nucleoside triphosphate => 2,5-Diaminopyrimidine nucleoside triphosphate. Reaction R05046 (folE), as in step 2 of module M00126.
Step 3: 2,5-Diaminopyrimidine nucleoside triphosphate => 2,5-Diamino-6-(5'-triphosphoryl-3',4'-trihydroxy-2'-oxopentyl)-amino-4-oxopyrimidine. Reaction R05048 (folE), as in step 3 of module M00126.
Step 4: 2,5-Diamino-6-(5'-triphosphoryl-3',4'-trihydroxy-2'-oxopentyl)-amino-4-oxopyrimidine => 7,8-Dihydroneopterin 3'-triphosphate. Reaction R04639 (folE), as in step 4 of module M00126.
Step 5: 7,8-Dihydroneopterin 3'-triphosphate => 6-Carboxy-5,6,7,8-tetrahydropterin. 7,8-Dihydroneopterin 3'-triphosphate + H2O <=> 6-Carboxy-5,6,7,8-tetrahydropterin + Acetaldehyde + Triphosphate (R09959, EC 4.1.2.50). Catalysed by 6-pyruvoyltetrahydropterin/6-carboxytetrahydropterin synthase: ACBO_19350.
Step 6: 6-Carboxy-5,6,7,8-tetrahydropterin => 7-Carboxy-7-carbaguanine. 6-Carboxy-5,6,7,8-tetrahydropterin <=> 7-Carboxy-7-carbaguanine + Ammonia (R10002, EC 4.3.99.3). Catalysed by 7-carboxy-7-deazaguanine synthase: queE (ACBO_20810).
Step 7: 7-Carboxy-7-carbaguanine => 7-Cyano-7-carbaguanine. 2 ATP + Ammonia + 7-Carboxy-7-carbaguanine <=> 2 AMP + 2 Diphosphate + 7-Cyano-7-carbaguanine (R09978, EC 6.3.4.20). Catalysed by 7-cyano-7-deazaguanine synthase: queC (ACBO_20820).
Step 8: 7-Cyano-7-carbaguanine => 7-Aminomethyl-7-carbaguanine. 7-Aminomethyl-7-carbaguanine + 2 NADP+ <=> 7-Cyano-7-carbaguanine + 2 NADPH + 2 H+ (R07605, EC 1.7.1.13). Catalysed by 7-cyano-7-deazaguanine reductase: queF (ACBO_09800).

## Molybdenum cofactor biosynthesis, GTP => molybdenum cofactor (module M00880, partly present)
Step 1: GTP => (8S)-3',8-Cyclo-7,8-dihydroguanosine 5'-triphosphate. GTP + S-Adenosyl-L-methionine + Reduced acceptor <=> (8S)-3',8-Cyclo-7,8-dihydroguanosine 5'-triphosphate + 5'-Deoxyadenosine + L-Methionine + Acceptor (R09394, EC 4.1.99.22). Catalysed by GTP 3',8-cyclase: moaA (ACBO_15690).
Step 2: (8S)-3',8-Cyclo-7,8-dihydroguanosine 5'-triphosphate => Precursor Z. (8S)-3',8-Cyclo-7,8-dihydroguanosine 5'-triphosphate + H2O <=> Precursor Z + Diphosphate (R11372, EC 4.6.1.17). Catalysed by cyclic pyranopterin monophosphate synthase: moaCB (ACBO_15720).
Step 3: Precursor Z => Molybdopterin. Precursor Z + 2 Thiocarboxy-[sulfur-carrier protein] <=> Molybdopterin + 2 Sulfur-carrier protein (R09395, EC 2.8.1.12). Catalysed by molybdopterin synthase catalytic subunit: moaE (ACBO_15710).
Step 4: Molybdopterin => Adenylated molybdopterin. Reaction R09726. No gene is listed for this step.
Step 5: Adenylated molybdopterin => Molybdoenzyme molybdenum cofactor. Adenylated molybdopterin + Molybdate <=> Molybdoenzyme molybdenum cofactor + AMP + H2O (R09735, EC 2.10.1.1). Catalysed by molybdopterin molybdotransferase: moeA (ACBO_15730).

## Further reactions
GTP => 2,5-Diamino-6-(5-phospho-D-ribosylamino)pyrimidin-4(3H)-one. GTP + 4 H2O <=> Formate + 2,5-Diamino-6-(5-phospho-D-ribosylamino)pyrimidin-4(3H)-one + 2 Orthophosphate (R00425, EC 3.5.4.25). Catalysed by GTP cyclohydrolase II: ribA (ACBO_03610); 3,4-dihydroxy 2-butanone 4-phosphate synthase / GTP cyclohydrolase II: ribB_1 (ACBO_00920).
7,8-Dihydroneopterin 3'-triphosphate => 6-Pyruvoyltetrahydropterin. 7,8-Dihydroneopterin 3'-triphosphate <=> 6-Pyruvoyltetrahydropterin + Triphosphate (R04286, EC 4.2.3.12). Catalysed by 6-pyruvoyltetrahydropterin/6-carboxytetrahydropterin synthase: ACBO_19350.
7,8-Dihydroneopterin => 7,8-Dihydroxanthopterin. 7,8-Dihydroneopterin + Oxygen <=> 7,8-Dihydroxanthopterin + Formate + Glycolaldehyde (R11037, EC 1.13.11.81). Catalysed by 7,8-dihydroneopterin aldolase/epimerase/oxygenase: folB.
7,8-Dihydroneopterin <=> 7,8-Dihydromonapterin (R11073, EC 5.1.99.8). Catalysed by 7,8-dihydroneopterin aldolase/epimerase/oxygenase: folB.
Dihydrofolate <=> Folate. Dihydrofolate + NAD+ <=> Folate + NADH + H+ (R02235, EC 1.5.1.3). Catalysed by dihydrofolate reductase: folA_2.
Folate => Tetrahydrofolate. Tetrahydrofolate + 2 NAD+ <=> Folate + 2 NADH + 2 H+ (R00937, EC 1.5.1.3). Catalysed by dihydrofolate reductase: folA_2.
Tetrahydrofolate <=> THF-L-glutamate. ATP + Tetrahydrofolate + L-Glutamate <=> ADP + Orthophosphate + THF-L-glutamate (R00942, EC 6.3.2.17). Catalysed by dihydrofolate synthase / folylpolyglutamate synthase: folC.
Folate => Tetrahydrofolate. Tetrahydrofolate + 2 NADP+ <=> Folate + 2 NADPH + 2 H+ (R00940, EC 1.5.1.3). Catalysed by dihydrofolate reductase: folA_2.
Dihydrofolate <=> Folate. Dihydrofolate + NADP+ <=> Folate + NADPH + H+ (R02236, EC 1.5.1.3). Catalysed by dihydrofolate reductase: folA_2.
7,8-Dihydrobiopterin => Tetrahydrobiopterin. Tetrahydrobiopterin + NADP+ <=> 7,8-Dihydrobiopterin + NADPH + H+ (R11765, EC 1.5.1.3). Catalysed by dihydrofolate reductase: folA_2.
Molybdoenzyme molybdenum cofactor => Guanylyl molybdenum cofactor. Molybdoenzyme molybdenum cofactor + GTP <=> Guanylyl molybdenum cofactor + Diphosphate (R11581, EC 2.7.7.77). Catalysed by molybdenum cofactor guanylyltransferase: mobA (ACBO_15680).
Chorismate => 4-Amino-4-deoxychorismate. Chorismate + L-Glutamine <=> 4-Amino-4-deoxychorismate + L-Glutamate (R01716, EC 2.6.1.85). Catalysed by para-aminobenzoate synthetase component I: pabB (ACBO_06370).
4-Amino-4-deoxychorismate => 4-Aminobenzoate. 4-Amino-4-deoxychorismate <=> 4-Aminobenzoate + Pyruvate (R05553, EC 4.1.3.38). Catalysed by 4-amino-4-deoxychorismate lyase: pabC (ACBO_20700).
THF-polyglutamate <=> THF-polyglutamate. ATP + THF-polyglutamate(n) + L-Glutamate <=> ADP + Orthophosphate + THF-polyglutamate(n+1) (R04241, EC 6.3.2.17). Catalysed by dihydrofolate synthase / folylpolyglutamate synthase: folC.

## Modules complete in this genome
Tetrahydrofolate biosynthesis, GTP => THF (M00126)
PreQ1 biosynthesis, GTP => 7-Aminomethyl-7-deazaguanine (M00988)
